# Reg3g
Organism: Mus musculus (translated from human by orthology)
Identifier: O09049
Protein name: Regenerating islet-derived protein 3-gamma

Regulation collected from pathway and interaction resources:
- Signalling regulators without a cited paper, each activates Reg3g: Mtor, Tra2a [KEGG]
- Neurod1 (Neurogenic differentiation factor 1) induces transcription of Reg3g [ExTRI, NTNU.Curated, Pavlidis2021; PMID 16522740, 18192873, 19770784]
- Pdx1 (Pancreas/duodenum homeobox protein 1) induces transcription of Reg3g [ExTRI, NTNU.Curated; PMID 16522740, 18192873, 19770784]
- Isl1 (Insulin gene enhancer protein ISL-1) induces transcription of Reg3g [ExTRI, GEREDB, NTNU.Curated; PMID 18192873]
- Jun (Transcription factor Jun) induces transcription of Reg3g [NTNU.Curated; PMID 16522740]
- Neurog3 (Neurogenin-3) induces transcription of Reg3g [ExTRI, GEREDB, NTNU.Curated; PMID 18192873]
- Nkx2-2 induces transcription of Reg3g [ExTRI, NTNU.Curated; PMID 18192873]
- Binding partners, no direction known: Gli1 [KEGG]; Gli3 [KEGG]; Ino80b [KEGG]; Reg1 [HPRD, SPIKE; PMID 10662590, 16189514]; Srebf1 [KEGG]